3-dehydroquinate biosynthesis I

Organism: Coccomyxa subellipsoidea C-169
Source: CsubellipsoideaCyc 1.0 (computationally predicted pathway/genome database)

Identifier: PWY-6164
Pathway class: 3-Dehydroquinate Biosynthesis
Part of: chorismate biosynthesis I
Linked pathways: 3-dehydroquinate -> chorismate biosynthesis from 3-dehydroquinate
Evidence: computational

Summary:
Supporting evidence for this pathway in Coccomyxa subellipsoidea C-169: This pathway is on the list of Common Viridiplantae Pathways, which includes pathways that are thought to be present in all or most Viridiplantae species including algae. 

Summary from MetaCyc:

Chorismate is an intermediate in the synthesis of three amino acids: L-phenylalanine, L-tyrosine and L-tryptophan. In addition it is a precursor of folic acid, ubiquinone, menaquinone, and enterochelin [PMID 4200844]. Chorismate is synthesized from 3-dehydroquinate, which can be synthesized in different pathways in different organisms.

In this pathway, which describes 3-dehydroquinate biosynthesis in bacteria, it is synthesized from the common central metabolism intermediate D-erythrose 4-phosphate in two steps. The pathway describes the first part of the shikimate pathway (see chorismate biosynthesis I), and is found in prokaryotes (mostly bacteria) and several eukaryotes, including ascomycete fungi, apicomplexans, plants and algae [PMID 16963634].

In Escherichia coli, the first reaction in the pathway is catalyzed by three separate enzymes, each of which is subject to feedback inhibition by one of the three amino acids that are synthesized from chorismate - L-phenylalanine, L-tyrosine and L-tryptophan. The enzyme subject to regulation by tryptophan (encoded by EG10080) cannot be inhibited more than 60 percent, ensuring that sufficient enzymatic activity is present to permit synthesis of the other four metabolites synthesized from chorismate even in the presence of all three amino acids.

Reactions in order:
1. phosphoenolpyruvate + D-erythrose 4-phosphate + H2O => 3-deoxy-D-arabino-heptulosonate 7-phosphate + phosphate (EC 2.5.1.54; DAHPSYN-RXN)
   enzyme: 2-dehydro-3-deoxyphosphoheptonate aldolase, encoded by 53136, 37460; evidence: computational
2. 3-deoxy-D-arabino-heptulosonate 7-phosphate => 3-dehydroquinate + phosphate (EC 4.2.3.4; 3-DEHYDROQUINATE-SYNTHASE-RXN)
   enzyme: 3-dehydroquinate synthase, encoded by 35806; evidence: computational

Genes (3): 53136, 37460, 35806
